Organism: Latimeria chalumnae. Proteins placed by automatic annotation (unreviewed entries).

Sub-pathway: phosphatidylethanolamine from CDP-diacylglycerol
Step 2 of 2: phosphatidylserine decarboxylase (EC 4.1.1.65). Genes: PISD (H3BBY4)
  a 1,2-diacyl-sn-glycero-3-phospho-L-serine + H(+) = a 1,2-diacyl-sn-glycero-3-phosphoethanolamine + CO2 [RHEA:20828]

Not placed at a step:
Other members. Genes: PCYT2 (H3AF56), LOC102360042 (H3ASZ1)

Pathway: phosphatidylethanolamine biosynthesis (phospholipid metabolism) in Latimeria chalumnae.
